MapMan bin: Amino acid metabolism > degradation > aromatic amino acid > tyrosine
Species: Capsicum annuum
Database: MapMan bin assignment (PLAZA 5.0)
Identifier: 4.2.8.4
Parent bin: Amino acid metabolism > degradation > aromatic amino acid
Child terms with annotated genes: Amino acid metabolism > degradation > aromatic amino acid > tyrosine > tyrosine aminotransferase (TAT) (12); Amino acid metabolism > degradation > aromatic amino acid > tyrosine > homogentisate dioxygenase (1); Amino acid metabolism > degradation > aromatic amino acid > tyrosine > maleylacetoacetate isomerase (3); Amino acid metabolism > degradation > aromatic amino acid > tyrosine > fumarylacetoacetate hydrolase (FAH) (2)

Amino acid metabolism > degradation > aromatic amino acid > tyrosine > tyrosine aminotransferase (TAT) (12):
CAN.G1104.2, CAN.G1104.3, CAN.G1104.4, CAN.G1110.2, CAN.G1119.18, CAN.G1330.45, CAN.G1330.46, CAN.G209.17, CAN.G209.18, CAN.G209.21, CAN.G782.29, CAN.G947.22

Amino acid metabolism > degradation > aromatic amino acid > tyrosine > homogentisate dioxygenase (1):
CAN.G739.4

Amino acid metabolism > degradation > aromatic amino acid > tyrosine > maleylacetoacetate isomerase (3):
- CAN.G1379.24
- CAN.G388.16
- CAN.G1379.25

Amino acid metabolism > degradation > aromatic amino acid > tyrosine > fumarylacetoacetate hydrolase (FAH) (2):
- CAN.G1263.14
- CAN.G1186.29
